Two-component system - Guyparkeria halophila
KEGG pathway ghl02020
Organism: Guyparkeria halophila (Prokaryotes > Bacteria > other Gammaproteobacteria > Guyparkeria)
Derived from the reference map by orthology, which does not show that the pathway is active here.
Class: Environmental Information Processing > Signal transduction

Two-component signal transduction systems enable bacteria to sense, respond, and adapt to changes in their environment or in their intracellular state. Each two-component system consists of a sensor protein-histidine kinase (HK) and a response regulator (RR). In the prototypical two-component pathway, the sensor HK phosphorylates its own conserved His residue in response to a signal(s) in the environment. Subsequently, the phosphoryl group of HK is transferred onto a specific Asp residue on the RR. The activated RR can then effect changes in cellular physiology, often by regulating gene expression. Two-component pathways thus often enable cells to sense and respond to stimuli by inducing changes in transcription.

Interactions and regulation (reference wiring, genes placed by orthology):
Orthophosphate is linked to phoR (relation type not given).
phoR activates phoB by phosphorylation.
csrA induces expression of GM160_08460 [barA].
GM160_08460 [barA] activates GM160_09365 [uvrY] by phosphorylation.
Copper is linked to GM160_01820 [cusS]/GM160_08475 [cusS] (relation type not given).
GM160_01820 [cusS]/GM160_08475 [cusS] activates GM160_01815 [cusR]/GM160_08480 [cusR] by phosphorylation.
GM160_01815 [cusR]/GM160_08480 [cusR] induces expression of GM160_11045 [cusC], GM160_11050 [cusB] and GM160_11055 [cusA].
glnD activates GM160_01900 [glnB]/GM160_09860 [glnB].
GM160_01900 [glnB]/GM160_09860 [glnB] activates GM160_11120 [glnL].
GM160_11120 [glnL] activates ntrC by phosphorylation.
ntrC induces expression of GM160_00595 [glnA].
Nitrogen is linked to GM160_11120 [glnL] and GM160_01325 [ntrY] (relation type not given).
GM160_01325 [ntrY] activates GM160_01330 [ntrX] by phosphorylation.
GM160_01330 [ntrX] induces expression of GM160_04520 [nifA].
GM160_11345 [pilS] activates the complex of GM160_11350 [pilR] + GM160_06895 [rpoN] by phosphorylation.
The complex of GM160_11350 [pilR] + GM160_06895 [rpoN] induces expression of GM160_10520 [pilA]/GM160_10525 [pilA].
The complex of GM160_00895 [pilJ] + GM160_00900 [chpA] + GM160_00890 [pilI] activates GM160_00880 [pilG] and GM160_00885 [pilH] by phosphorylation.
The complex of GM160_02710 [cheA] + GM160_04465 [aer] group (GM160_04465 [aer], GM160_08755 [aer], GM160_00635 [mcp], GM160_00775 [mcp], GM160_01675 [mcp], GM160_01995 [mcp], GM160_03230 [mcp], GM160_03715 [mcp], GM160_05125 [mcp], GM160_07130 [mcp]) + GM160_02725 [cheW]/GM160_02730 [cheW] activates cheY, cheB and GM160_03355 [cheV] by phosphorylation.
cheB inhibits GM160_04465 [aer] group by demethylation.
GM160_03360 [cheR] activates GM160_04465 [aer] group by methylation.
GM160_00185 [algZ] activates GM160_00180 [algR] by phosphorylation.
flgM inhibits GM160_02695 [fliA].

Genes:
phoR (GM160_10975): phosphate regulon sensor histidine kinase PhoR [K07636; EC 2.7.13.3]
phoB (GM160_10980): phosphate regulon transcriptional regulatory protein PhoB [K07657]
GM160_01085: phosphate-binding protein [K02040]
GM160_00115: Do family serine endopeptidase [K04771; EC 3.4.21.107]
GM160_05670: PDZ domain-containing protein [K04771; EC 3.4.21.107]
GM160_01820: heavy metal sensor histidine kinase [K07644; EC 2.7.13.3]
GM160_08475: heavy metal sensor histidine kinase [K07644; EC 2.7.13.3]
GM160_01815: heavy metal response regulator transcription factor [K07665]
GM160_08480: heavy metal response regulator transcription factor [K07665]
GM160_11045: hypothetical protein [K07796]
GM160_11050: efflux RND transporter periplasmic adaptor subunit [K07798]
GM160_11055: CusA/CzcA family heavy metal efflux RND transporter [K07787]
GM160_03570: flagellin FliC [K02406]
GM160_02695: FliA/WhiG family RNA polymerase sigma factor [K02405]
GM160_05285: chemotaxis protein MotA [K02556]
motA (GM160_06485): flagellar motor stator protein MotA [K02556]
GM160_10315: flagellar motor protein PomA [K02556]
GM160_07380: heme A synthase [K02259; EC 1.17.99.9]
dnaA (GM160_00005): chromosomal replication initiator protein DnaA [K02313]
GM160_00185: sensor histidine kinase [K08082; EC 2.7.13.3]
GM160_00180: response regulator [K08083]
GM160_08460: response regulator [K07678; EC 2.7.13.3]
GM160_09365: response regulator [K07689]
csrA (GM160_10020): carbon storage regulator CsrA [K03563]
glnD (GM160_10940): [protein-PII] uridylyltransferase [K00990; EC 2.7.7.59]
GM160_01900: P-II family nitrogen regulator [K04751]
GM160_09860: P-II family nitrogen regulator [K04751]
GM160_11120: PAS domain-containing sensor histidine kinase [K07708; EC 2.7.13.3]
ntrC (GM160_11115): nitrogen regulation protein NR(I) [K07712]
GM160_00595: glutamate--ammonia ligase [K01915; EC 6.3.1.2]
GM160_01325: HAMP domain-containing protein [K13598; EC 2.7.13.3]
GM160_01330: response regulator [K13599]
GM160_04520: GAF domain-containing protein [K02584]
GM160_01390: response regulator [K07713]
GM160_11345: PAS domain-containing protein [K02668; EC 2.7.13.3]
GM160_11350: response regulator [K02667]
GM160_06895: RNA polymerase factor sigma-54 [K03092]
GM160_10520: prepilin-type N-terminal cleavage/methylation domain-containing protein [K02650]
GM160_10525: prepilin-type N-terminal cleavage/methylation domain-containing protein [K02650]
GM160_03360: methyltransferase domain-containing protein [K00575; EC 2.1.1.80]
GM160_00635: HAMP domain-containing protein [K03406]
GM160_00775: HAMP domain-containing protein [K03406]
GM160_01675: HAMP domain-containing protein [K03406]
GM160_01995: HAMP domain-containing protein [K03406]
GM160_03230: HAMP domain-containing protein [K03406]
GM160_03715: HAMP domain-containing protein [K03406]
GM160_05125: HAMP domain-containing protein [K03406]
GM160_07130: PAS domain S-box protein [K03406]
GM160_04465: PAS domain-containing protein [K03776]
GM160_08755: PAS domain-containing protein [K03776]
GM160_02725: hypothetical protein [K03408]
GM160_02730: chemotaxis protein CheW [K03408]
GM160_02710: chemotaxis protein CheA [K03407; EC 2.7.13.3]
cheY (GM160_02700): chemotaxis protein CheY [K03413]
cheB (GM160_02715): chemotaxis-specific protein-glutamate methyltransferase CheB [K03412; EC 3.1.1.61, 3.5.1.44]
GM160_03355: response regulator [K03415]
GM160_00895: chemotaxis protein [K02660]
GM160_00890: hypothetical protein [K02659]
GM160_00900: response regulator [K06596]
GM160_00880: response regulator [K02657]
GM160_00885: response regulator [K02658]
GM160_00905: hypothetical protein [K06598]
GM160_01965: ABC transporter substrate-binding protein [K11688]
GM160_05250: TRAP transporter small permease subunit [K11689]
GM160_10395: TRAP transporter small permease subunit [K11689]
GM160_05245: TRAP transporter large permease subunit [K11690]
GM160_10390: TRAP transporter large permease subunit [K11690]
GM160_09295: AAA domain-containing protein [K10941]
GM160_02270: cyclic nucleotide-binding domain-containing protein [K10914]
petA (GM160_06325): ubiquinol-cytochrome c reductase iron-sulfur subunit [K00411; EC 7.1.1.8]
GM160_06320: cytochrome b [K00412]
GM160_06315: cytochrome c1 [K00413]
ccoN (GM160_02235): cytochrome-c oxidase, cbb3-type subunit I [K00404; EC 7.1.1.9]
ccoN (GM160_06640): cytochrome-c oxidase, cbb3-type subunit I [K00404; EC 7.1.1.9]
ccoO (GM160_02240): cytochrome-c oxidase, cbb3-type subunit II [K00405]
ccoP (GM160_02250): cytochrome-c oxidase, cbb3-type subunit III [K00406]
GM160_05375: TolC family protein [K12340]
GM160_06840: TolC family protein [K12340]
GM160_10685: TolC family outer membrane protein [K12340]
GM160_07820: low molecular weight phosphotyrosine protein phosphatase [K25307; EC 3.1.3.48]
GM160_10500: hypothetical protein [K01791; EC 5.1.3.14]
flgM (GM160_03345): flagellar biosynthesis anti-sigma factor FlgM [K02398]
